MapMan bin: Nucleotide metabolism > purines > catabolism > allantoinase (ALN)
Species: Zea mays
Database: MapMan bin assignment (MapMan store resource 537)
Identifier: 6.1.5.7
Parent bin: Nucleotide metabolism > purines > catabolism

Genes assigned to this bin (1):
- LOC100274212 (Allantoinase)
